L-methionine biosynthesis via salvage pathway in Mangrovibacter phragmitis

Class: Amino-acid biosynthesis. Proteins placed by automatic annotation (unreviewed entries).

Sub-pathway: S-methyl-5-thio-alpha-D-ribose 1-phosphate from S-methyl-5'-thioadenosine (hydrolase route)
Step 1 of 2: adenosylhomocysteine nucleosidase (EC 3.2.2.9); methylthioadenosine nucleosidase (EC 3.2.2.16). Genes: mtnN (A9B99_10405, A0A1B7L2S3)
  S-methyl-5'-thioadenosine + H2O = 5-(methylsulfanyl)-D-ribose + adenine [RHEA:13617]
  5'-deoxyadenosine + H2O = 5-deoxy-D-ribose + adenine [RHEA:29859]
  S-adenosyl-L-homocysteine + H2O = S-(5-deoxy-D-ribos-5-yl)-L-homocysteine + adenine [RHEA:17805]
Step 2 of 2: S-methyl-5-thioribose kinase (EC 2.7.1.100). Genes: mtnK (A9B99_12110, A0A1B7L1A9)
  5-(methylsulfanyl)-D-ribose + ATP = 5-(methylsulfanyl)-alpha-D-ribose 1-phosphate + ADP + H(+) [RHEA:22312]

Sub-pathway: L-methionine from S-methyl-5-thio-alpha-D-ribose 1-phosphate
Step 1 of 6: S-methyl-5-thioribose-1-phosphate isomerase (EC 5.3.1.23). Genes: mtnA (A9B99_12115, A0A1B7L1I5)
  5-(methylsulfanyl)-alpha-D-ribose 1-phosphate = 5-(methylsulfanyl)-D-ribulose 1-phosphate [RHEA:19989]
  5-deoxy-alpha-D-ribose 1-phosphate = 5-deoxy-D-ribulose 1-phosphate [RHEA:61296]
Step 2 of 6: methylthioribulose 1-phosphate dehydratase (EC 4.2.1.109). Genes: mtnB (A9B99_12130, A0A1B7L1H6)
  5-(methylsulfanyl)-D-ribulose 1-phosphate = 5-methylsulfanyl-2,3-dioxopentyl phosphate + H2O [RHEA:15549]
Step 3 of 6: acireductone synthase (EC 3.1.3.77). Genes: mtnC (A9B99_12125, A0A1B7L1Z7)
  5-methylsulfanyl-2,3-dioxopentyl phosphate + H2O = 1,2-dihydroxy-5-(methylsulfanyl)pent-1-en-3-one + phosphate [RHEA:21700]
Step 5 of 6: acireductone dioxygenase (Ni(2+)-requiring) (EC 1.13.11.53); acireductone dioxygenase (Fe(2+)-requiring) (EC 1.13.11.54). Genes: mtnD (A9B99_12120, A0A1B7L1D6)
  1,2-dihydroxy-5-(methylsulfanyl)pent-1-en-3-one + O2 = 3-(methylsulfanyl)propanoate + CO + formate + 2 H(+) [RHEA:14161]
  1,2-dihydroxy-5-(methylsulfanyl)pent-1-en-3-one + O2 = 4-methylsulfanyl-2-oxobutanoate + formate + 2 H(+) [RHEA:24504]
